Organism: Metarhizium album ARSEF 1941. Proteins placed by automatic annotation (unreviewed entries).

Sub-pathway: CO(2) and NH(3) from urea (urease route)
Step 1 of 1: urease (EC 3.5.1.5). Genes: MAM_03380 (A0A0B2WXZ3)
  urea + 2 H2O + H(+) = hydrogencarbonate + 2 NH4(+) [RHEA:20557]

Pathway: urea degradation (nitrogen metabolism) in Metarhizium album ARSEF 1941.
